RNA processing > RNA modification > N6-threonylcarbamoylation > KEOPS/EKC threonylcarbamoyl-AMP synthase complex
Glycine max, MapMan bin assignment (PLAZA 5.0)

Identifier: 16.5.2.2
Parent bin: RNA processing > RNA modification > N6-threonylcarbamoylation
Child terms with annotated genes: RNA processing > RNA modification > N6-threonylcarbamoylation > KEOPS/EKC threonylcarbamoyl-AMP synthase complex > component KAE1 (2); RNA processing > RNA modification > N6-threonylcarbamoylation > KEOPS/EKC threonylcarbamoyl-AMP synthase complex > component BUD32 (3); RNA processing > RNA modification > N6-threonylcarbamoylation > KEOPS/EKC threonylcarbamoyl-AMP synthase complex > component CGI121 (2); RNA processing > RNA modification > N6-threonylcarbamoylation > KEOPS/EKC threonylcarbamoyl-AMP synthase complex > component PCC1 (4)

RNA processing > RNA modification > N6-threonylcarbamoylation > KEOPS/EKC threonylcarbamoyl-AMP synthase complex > component KAE1 (2):
- LOC100791556 (probable tRNA N6-adenosine threonylcarbamoyltransferase)
- LOC100780256 (probable tRNA N6-adenosine threonylcarbamoyltransferase)

RNA processing > RNA modification > N6-threonylcarbamoylation > KEOPS/EKC threonylcarbamoyl-AMP synthase complex > component BUD32 (3):
- Glyma.02G191000
- LOC100782376 (TP53-regulating kinase-like)
- LOC100813383 (TP53-regulating kinase-like)

RNA processing > RNA modification > N6-threonylcarbamoylation > KEOPS/EKC threonylcarbamoyl-AMP synthase complex > component CGI121 (2):
- LOC100527714 (EKC/KEOPS complex subunit tprkb-like protein)
- LOC100781927 (EKC/KEOPS complex subunit Tprkb)

RNA processing > RNA modification > N6-threonylcarbamoylation > KEOPS/EKC threonylcarbamoyl-AMP synthase complex > component PCC1 (4):
Glyma.14G130501, Glyma.14G131800, LOC100527271, LOC100811814
